One subsystem of AGORA2 Leptotrichia shahii DSM 19757, a genome-scale metabolic model of Leptotrichia shahii DSM 19757, version 2.01: 10 reactions and 10 genes.
Reactions are grouped by the subsystem they have in other AGORA2 strains.

reaction | equation | compartment | EC | gene rule | PMID
Amylomaltase (maltotriose) | Maltose + maltotriose → D-glucose + Maltotetraose | cytoplasm | 2.4.1.25 | B031_RS0100510 | -
Amylomaltase (maltotetraose) | Maltose + Maltotetraose → D-glucose + maltopentaose | cytoplasm | 2.4.1.25 | B031_RS0100510 | -
Amylomaltase (maltopentaose) | Maltose + maltopentaose → D-glucose + Maltohexaose | cytoplasm | 2.4.1.25 | B031_RS0100510 | -
Amylomaltase (maltohexaose) | Maltose + Maltohexaose → D-glucose + maltoheptaose | cytoplasm | 2.4.1.25 | B031_RS0100510 | -
beta-fructofuranosidase | Water + Sucrose 6-phosphate → D-Fructose + D-Glucose 6-phosphate | cytoplasm | 3.2.1.26 | B031_RS0101365 | -
glycogen synthase (ADPGlc) | ADP alpha-D-glucoside(2-) → ADP + Glycogen + proton | cytoplasm | 2.4.1.21 | B031_RS0109245 or B031_RS0105960 | -
glycogen phosphorylase | Glycogen + hydrogenphosphate → D-Glucose 1-phosphate | cytoplasm | - | B031_RS0108370 or B031_RS0104980 | -
maltose-6-phosphate hydrolase | Water + Maltose 6-phosphate → D-Glucose 6-phosphate + D-glucose | cytoplasm | 3.2.1.122 | B031_RS0100530 | -
maltose O-acetyltransferase | Acetyl-CoA + Maltose ⇌ Acetyl-maltose + Coenzyme A | cytoplasm | 2.3.1.79 | B031_RS0107750 or B031_RS0105600 | -
trehalose-6-phosphate hydrolase | Water + alpha,alpha-Trehalose 6-phosphate → D-Glucose 6-phosphate + D-glucose | cytoplasm | 3.2.1.93 | B031_RS0101270 | -

Genes: B031_RS0100510, B031_RS0101365, B031_RS0108370, B031_RS0104980, B031_RS0109245, B031_RS0105960, B031_RS0100530, B031_RS0107750, B031_RS0105600, B031_RS0101270

Subsystem: Starch and sucrose metabolism